Organism: Anaerococcus prevotii ACS-065-V-Col13. Proteins placed by automatic annotation (unreviewed entries).

Sub-pathway: D-glyceraldehyde 3-phosphate and acetaldehyde from 2-deoxy-alpha-D-ribose 1-phosphate
Step 2 of 2: deoxyribose-phosphate aldolase (EC 4.1.2.4). Genes: deoC (HMPREF9290_1135, F0GV42), deoC (HMPREF9290_0369, F0GW02)
  2-deoxy-D-ribose 5-phosphate = D-glyceraldehyde 3-phosphate + acetaldehyde [RHEA:12821]

Pathway: 2-deoxy-D-ribose 1-phosphate degradation (carbohydrate degradation) in Anaerococcus prevotii ACS-065-V-Col13.
